Citric acid cycle in Bifidobacterium adolescentis ERR1203960
Subsystem of AGORA2 Bifidobacterium adolescentis ERR1203960, a genome-scale metabolic model of Bifidobacterium adolescentis ERR1203960, version 2.01. It holds 13 reactions and 6 genes.

reaction | equation | compartment | EC | gene rule | PMID
ACONTa: aconitase (half-reaction A, Citrate hydro-lyase) | Citrate <=> cis-Aconitate + H2O | cytosol | 4.2.1.3 | ERR1203960.contigs.RAST.CDS.1661 and ERR1203960.contigs.RAST.CDS.1661 | -
ACONTb: aconitase (half-reaction B, Isocitrate hydro-lyase) | cis-Aconitate + H2O <=> Isocitrate | cytosol | 4.2.1.3 | ERR1203960.contigs.RAST.CDS.1661 and ERR1203960.contigs.RAST.CDS.1661 | -
OAASr: Oxaloacetate synthase, reversible | Citrate + CoA + H+ <=> Acetyl-CoA + H2O + Oxaloacetate | cytosol | 2.3.3.1, 2.3.3.3, 4.1.3.7 | ERR1203960.contigs.RAST.CDS.563 | -
MDH: Malate Dehydrogenase | L-malate + NAD+ <=> H+ + NADH + Oxaloacetate | cytosol | 1.1.1.299, 1.1.1.37 | - | -
PPCK: phosphoenolpyruvate carboxykinase | ATP + Oxaloacetate => ADP + CO2 + Phosphoenolpyruvate | cytosol | 4.1.1.49 | - | -
SUCD4: succinate dehyrdogenase | FADH2 + Ubiquinone-8 <=> FAD + Ubiquinol-8 | cytosol | 1.3.99.1 | ERR1203960.contigs.RAST.CDS.717 and ERR1203960.contigs.RAST.CDS.718 | -
FRD2: fumarate reductase | Fumarate + Menaquinol 8 => Menaquinone 8 + Succinate | cytosol | 1.3.99.1 | ERR1203960.contigs.RAST.CDS.718 or (ERR1203960.contigs.RAST.CDS.718 and ERR1203960.contigs.RAST.CDS.717) | -
SUCD1: succinate dehydrogenase | FAD + Succinate <=> FADH2 + Fumarate | cytosol | 1.3.5.2 | ERR1203960.contigs.RAST.CDS.718 and unknown gene and ERR1203960.contigs.RAST.CDS.717 | -
FRD3: fumarate reductase | 2-Demethylmenaquinol 8 + Fumarate => 2-Demethylmenaquinone 8 + Succinate | cytosol | 1.3.99.1 | ERR1203960.contigs.RAST.CDS.718 or (ERR1203960.contigs.RAST.CDS.717 and ERR1203960.contigs.RAST.CDS.718) | -
SUCDi: succinate dehydrogenase (irreversible) | Ubiquinone-8 + Succinate => Fumarate + Ubiquinol-8 | cytosol | 1.3.5.2 | ERR1203960.contigs.RAST.CDS.718 or (ERR1203960.contigs.RAST.CDS.717 and ERR1203960.contigs.RAST.CDS.718) | -
FRD7: fumarate reductase | Fumarate + Ubiquinol-8 => Ubiquinone-8 + Succinate | cytosol | 1.3.99.1 | - | -
SUCOAS: succinyl-CoA synthetase (ADP-forming) | ATP + CoA + Succinate <=> ADP + phosphate + Succinyl-CoA | cytosol | 6.2.1.5 | ERR1203960.contigs.RAST.CDS.1315 and ERR1203960.contigs.RAST.CDS.1314 | -
FUM: Fumarase | Fumarate + H2O <=> L-malate | cytosol | 4.2.1.2 | - | -